Lipoprotein biosynthesis (diacylglyceryl transfer) in Enterobacter cloacae subsp. cloacae ATCC 13047

Class: Protein modification. Proteins placed by automatic annotation (unreviewed entries).

Member: phosphatidylglycerol--prolipoprotein diacylglyceryl transferase (EC 2.5.1.145). Genes: lgt (ECL_04150, A0A0H3CPZ5)
  L-cysteinyl-[prolipoprotein] + a 1,2-diacyl-sn-glycero-3-phospho-(1'-sn-glycerol) = an S-1,2-diacyl-sn-glyceryl-L-cysteinyl-[prolipoprotein] + sn-glycerol 1-phosphate + H(+) [RHEA:56712]
